MapMan bin: Chromatin organisation > DNA methylation > RNA-independent DNA methylation > ASI1-AIPP1-EDM2 chromatin silencing regulator complex > component AIPP1/EDM3
Species: Avicennia marina
Database: MapMan bin assignment (PLAZA 5.0)
Identifier: 12.5.2.5.2
Parent bin: Chromatin organisation > DNA methylation > RNA-independent DNA methylation > ASI1-AIPP1-EDM2 chromatin silencing regulator complex

Genes assigned to this bin (1):
- MSTRG.23130
